UMP biosynthesis via salvage pathway in Celeribacter halophilus

Class: Pyrimidine metabolism. Proteins placed by automatic annotation (unreviewed entries).

Sub-pathway: UMP from uracil
Step 1 of 1: uracil phosphoribosyltransferase (EC 2.4.2.9). Genes: upp (SAMN04488138_101194, A0A1I3MYL3)
  UMP + diphosphate = 5-phospho-alpha-D-ribose 1-diphosphate + uracil [RHEA:13017]
